A KEGG organism pathway
Organism: Dokdonella koreensis (Prokaryotes > Bacteria > other Gammaproteobacteria > Dokdonella)
Genes are placed on KEGG's reference pathway by orthology. The organism may not use every step.

## Reactions
* 3-Oxo-OPC8-CoA => OPC6-CoA. OPC6-CoA + Acetyl-CoA <=> CoA + 3-Oxo-OPC8-CoA (R07891, EC 2.3.1.16). Catalysed by acetyl-CoA acyltransferase: I596_1377.
* 3-Oxo-OPC6-CoA => OPC4-CoA. OPC4-CoA + Acetyl-CoA <=> CoA + 3-Oxo-OPC6-CoA (R07895, EC 2.3.1.16). Catalysed by acetyl-CoA acyltransferase: I596_1377.
* 3-Oxo-OPC4-CoA => (+)-7-Isojasmonic acid CoA. (+)-7-Isojasmonic acid CoA + Acetyl-CoA <=> CoA + 3-Oxo-OPC4-CoA (R07899, EC 2.3.1.16). Catalysed by acetyl-CoA acyltransferase: I596_1377.
* Phosphatidylcholine => (9Z,12Z,15Z)-Octadecatrienoic acid. Phosphatidylcholine + H2O <=> 1-Acyl-sn-glycero-3-phosphocholine + (9Z,12Z,15Z)-Octadecatrienoic acid (R07859, EC 3.1.1.4). Catalysed by phospholipase A1/A2: I596_3638.
* Phosphatidylcholine => (9Z,12Z,15Z)-Octadecatrienoic acid. Phosphatidylcholine + H2O <=> 2-Acyl-sn-glycero-3-phosphocholine + (9Z,12Z,15Z)-Octadecatrienoic acid (R07860, EC 3.1.1.32). Catalysed by phospholipase A1/A2: I596_3638.

The pathway described above: alpha-Linolenic acid metabolism - Dokdonella koreensis
KEGG pathway dko00592
Class: Metabolism > Lipid metabolism
